Organism: Paraburkholderia lycopersici. Proteins placed by automatic annotation (unreviewed entries).

Member: lipid IVA 3-deoxy-D-manno-octulosonic acid transferase (EC 2.4.99.12). Genes: SAMN05421548_10974 (A0A1G6NJ65)
  lipid IVA (E. coli) + CMP-3-deoxy-beta-D-manno-octulosonate = alpha-Kdo-(2->6)-lipid IVA (E. coli) + CMP + H(+) [RHEA:28066]

Pathway: LPS core biosynthesis (bacterial outer membrane biogenesis) in Paraburkholderia lycopersici.
